Pathway: One carbon pool by folate - Centruroides sculpturatus (bark scorpion)
KEGG pathway cscu00670
Organism: Centruroides sculpturatus (bark scorpion) (Eukaryotes > Animals > other Arthropods > Chelicerates)
The steps and any description are KEGG's general ones. This genome's genes are matched to them by orthology.
Class: Metabolism > Metabolism of cofactors and vitamins

C1-unit interconversion, eukaryotes (module M00141, complete in this genome)
Step 1: Tetrahydrofolate <=> 5,10-Methylenetetrahydrofolate. 5,10-Methylenetetrahydrofolate + Glycine + H2O <=> Tetrahydrofolate + L-Serine (R00945, EC 2.1.2.1). Catalysed by glycine hydroxymethyltransferase: 111620544, 111633038, 111633041.
Step 2: 5,10-Methylenetetrahydrofolate <=> 5,10-Methenyltetrahydrofolate. 5,10-Methylenetetrahydrofolate + NADP+ <=> 5,10-Methenyltetrahydrofolate + NADPH (R01220, EC 1.5.1.5). Catalysed by methylenetetrahydrofolate dehydrogenase (NADP+) / methenyltetrahydrofolate cyclohydrolase / formyltetrahydrofolate synthetase: pug (111620117). Alternatively: 5,10-Methylenetetrahydrofolate + NAD+ <=> 5,10-Methenyltetrahydrofolate + NADH (R01218, EC 1.5.1.15). Catalysed by methylenetetrahydrofolate dehydrogenase(NAD+) / 5,10-methenyltetrahydrofolate cyclohydrolase: Nmdmc (111629759).
Step 3: 5,10-Methenyltetrahydrofolate <=> 10-Formyltetrahydrofolate. 5,10-Methenyltetrahydrofolate + H2O <=> 10-Formyltetrahydrofolate + H+ (R01655, EC 3.5.4.9). Catalysed by methylenetetrahydrofolate dehydrogenase (NADP+) / methenyltetrahydrofolate cyclohydrolase / formyltetrahydrofolate synthetase: pug; methylenetetrahydrofolate dehydrogenase(NAD+) / 5,10-methenyltetrahydrofolate cyclohydrolase: Nmdmc.
Step 4: 10-Formyltetrahydrofolate <=> Tetrahydrofolate. Tetrahydrofolate + Formate + ATP <=> ADP + Orthophosphate + 10-Formyltetrahydrofolate (R00943, EC 6.3.4.3). Catalysed by methylenetetrahydrofolate dehydrogenase (NADP+) / methenyltetrahydrofolate cyclohydrolase / formyltetrahydrofolate synthetase: pug.

Methionine degradation (module M00035, complete in this genome)
Step 1: L-Methionine => S-Adenosyl-L-methionine. Orthophosphate + Diphosphate + S-Adenosyl-L-methionine <=> ATP + L-Methionine + H2O (R00177, EC 2.5.1.6). Catalysed by S-adenosylmethionine synthetase: 111621298, 111621351, 111623929.
Step 2: S-Adenosyl-L-methionine => S-Adenosyl-L-homocysteine. S-Adenosyl-L-methionine + DNA cytosine <=> S-Adenosyl-L-homocysteine + 5-Methylcytosine in DNA (R04858, EC 2.1.1.37). Catalysed by DNA (cytosine-5)-methyltransferase 1: 111639549.
Step 3: S-Adenosyl-L-homocysteine => L-Homocysteine. S-Adenosyl-L-homocysteine + H2O <=> Adenosine + L-Homocysteine (R00192, EC 3.13.2.1). Catalysed by adenosylhomocysteinase: Ahcy (111630919), 111638029.
Step 4: L-Serine + L-Homocysteine => L-Cystathionine. L-Serine + L-Homocysteine <=> L-Cystathionine + H2O (R01290, EC 4.2.1.22). Catalysed by cystathionine beta-synthase: 111620368.

Betaine metabolism, animals, betaine => glycine (module M00974, partly present)
Step 1: Betaine => N,N-Dimethylglycine. Betaine + L-Homocysteine <=> N,N-Dimethylglycine + L-Methionine (R02821, EC 2.1.1.5). Catalysed by betaine-homocysteine S-methyltransferase: 111619880.
Step 2: N,N-Dimethylglycine => Sarcosine. Reaction R01565. No gene is listed for this step.
Step 3: Sarcosine => Glycine. Sarcosine + Tetrahydrofolate + Electron-transferring flavoprotein <=> Glycine + 5,10-Methylenetetrahydrofolate + Reduced electron-transferring flavoprotein (R00611, EC 1.5.8.3). Catalysed by sarcosine dehydrogenase: Sardh (111628631).

Further reactions
L-Cystathionine => L-Cysteine. L-Cystathionine + H2O <=> L-Cysteine + Ammonia + 2-Oxobutanoate (R01001, EC 4.4.1.1). Catalysed by cystathionine gamma-lyase: 111638532, Cth (111638536).
Betaine aldehyde => Betaine. Betaine aldehyde + NAD+ + H2O <=> Betaine + NADH + 2 H+ (R02565, EC 1.2.1.8). Catalysed by aldehyde dehydrogenase family 7 member A1: 111632173, 111632185.
Betaine aldehyde => Betaine. Betaine aldehyde + NADP+ + H2O <=> Betaine + NADPH + 2 H+ (R02566, EC 1.2.1.8). Catalysed by aldehyde dehydrogenase family 7 member A1: 111632173, 111632185.
5-Methyltetrahydrofolate <=> Tetrahydrofolate. 5-Methyltetrahydrofolate + L-Homocysteine <=> Tetrahydrofolate + L-Methionine (R00946, EC 2.1.1.13). Catalysed by 5-methyltetrahydrofolate--homocysteine methyltransferase: 111622297.
Tetrahydrofolate <=> 5,10-Methylenetetrahydrofolate. [Protein]-S8-aminomethyldihydrolipoyllysine + Tetrahydrofolate <=> Dihydrolipoylprotein + 5,10-Methylenetetrahydrofolate + Ammonia (R04125, EC 2.1.2.10). Catalysed by glycine cleavage system T protein (aminomethyltransferase): 111621127.
5,10-Methylenetetrahydrofolate => 5-Methyltetrahydrofolate. 5-Methyltetrahydrofolate + NADP+ <=> 5,10-Methylenetetrahydrofolate + NADPH + H+ (R01224, EC 1.5.1.53). Catalysed by methylenetetrahydrofolate reductase (NADPH): 111641837.
5,10-Methylenetetrahydrofolate <=> Dihydrofolate. dUMP + 5,10-Methylenetetrahydrofolate <=> Dihydrofolate + dTMP (R02101, EC 2.1.1.45). Catalysed by thymidylate synthase: 111634947.
Dihydrofolate <=> Tetrahydrofolate. Tetrahydrofolate + NAD+ <=> Dihydrofolate + NADH + H+ (R00936, EC 1.5.1.3). Catalysed by dihydrofolate reductase: Dhfr (111613889).
Dihydrofolate <=> Tetrahydrofolate. Tetrahydrofolate + NADP+ <=> Dihydrofolate + NADPH + H+ (R00939, EC 1.5.1.3). Catalysed by dihydrofolate reductase: Dhfr.
5,10-Methenyltetrahydrofolate => Folinic acid. Folinic acid <=> 5,10-Methenyltetrahydrofolate + H2O (R02300, EC 2.1.2.10). Catalysed by glycine cleavage system T protein (aminomethyltransferase): 111621127.
Folinic acid => 5,10-Methenyltetrahydrofolate. ATP + Folinic acid + H+ <=> ADP + Orthophosphate + 5,10-Methenyltetrahydrofolate (R02301, EC 6.3.3.2). Catalysed by 5-formyltetrahydrofolate cyclo-ligase: Mthfs (111638263).
5,10-Methenyltetrahydrofolate <=> 5-Formiminotetrahydrofolate. 5-Formiminotetrahydrofolate + H+ <=> 5,10-Methenyltetrahydrofolate + Ammonia (R02302, EC 4.3.1.4). Catalysed by glutamate formiminotransferase / formiminotetrahydrofolate cyclodeaminase: 111625117.
5-Formiminotetrahydrofolate <=> Tetrahydrofolate. 5-Formiminotetrahydrofolate + L-Glutamate <=> Tetrahydrofolate + N-Formimino-L-glutamate (R02287, EC 2.1.2.5). Catalysed by glutamate formiminotransferase / formiminotetrahydrofolate cyclodeaminase: 111625117.
5,10-Methenyltetrahydrofolate => Tetrahydrofolate. 5'-Phosphoribosylglycinamide + 5,10-Methenyltetrahydrofolate + H2O <=> 5'-Phosphoribosyl-N-formylglycinamide + Tetrahydrofolate (R04326, EC 2.1.2.2). Catalysed by phosphoribosylamine--glycine ligase / phosphoribosylglycinamide formyltransferase / phosphoribosylformylglycinamidine cyclo-ligase: Gart (111614698).
Folinic acid => Tetrahydrofolate. Folinic acid + L-Glutamate <=> Tetrahydrofolate + N-Formyl-L-glutamate (R03189, EC 2.1.2.5). Catalysed by glutamate formiminotransferase / formiminotetrahydrofolate cyclodeaminase: 111625117.
10-Formyltetrahydrofolate => Tetrahydrofolate. 10-Formyltetrahydrofolate + NADP+ + H2O <=> Tetrahydrofolate + CO2 + NADPH + H+ (R00941, EC 1.5.1.6). Catalysed by formyltetrahydrofolate dehydrogenase: 111623722.
10-Formyltetrahydrofolate <=> Tetrahydrofolate. 10-Formyltetrahydrofolate + 5'-Phosphoribosylglycinamide <=> Tetrahydrofolate + 5'-Phosphoribosyl-N-formylglycinamide (R04325, EC 2.1.2.2). Catalysed by phosphoribosylamine--glycine ligase / phosphoribosylglycinamide formyltransferase / phosphoribosylformylglycinamidine cyclo-ligase: Gart.
10-Formyltetrahydrofolate <=> Tetrahydrofolate. 10-Formyltetrahydrofolate + 1-(5'-Phosphoribosyl)-5-amino-4-imidazolecarboxamide <=> Tetrahydrofolate + 1-(5'-Phosphoribosyl)-5-formamido-4-imidazolecarboxamide (R04560, EC 2.1.2.3). Catalysed by phosphoribosylaminoimidazolecarboxamide formyltransferase / IMP cyclohydrolase: 111630886.
Glycine + S-Adenosyl-L-methionine => Sarcosine + S-Adenosyl-L-homocysteine. S-Adenosyl-L-methionine + Glycine <=> S-Adenosyl-L-homocysteine + Sarcosine (R00367, EC 2.1.1.20). Catalysed by glycine N-methyltransferase: 111617666.
L-Homocysteine => L-Methionine. S-Methyl-L-methionine + L-Homocysteine <=> 2 L-Methionine (R11063, EC 2.1.1.10). Catalysed by homocysteine S-methyltransferase: 111627801.
Folate => Tetrahydrofolate. Tetrahydrofolate + 2 NAD+ <=> Folate + 2 NADH + 2 H+ (R00937, EC 1.5.1.3). Catalysed by dihydrofolate reductase: Dhfr.
Folate => Tetrahydrofolate. Tetrahydrofolate + 2 NADP+ <=> Folate + 2 NADPH + 2 H+ (R00940, EC 1.5.1.3). Catalysed by dihydrofolate reductase: Dhfr.
Folate <=> Dihydrofolate. Dihydrofolate + NAD+ <=> Folate + NADH + H+ (R02235, EC 1.5.1.3). Catalysed by dihydrofolate reductase: Dhfr.
Folate <=> Dihydrofolate. Dihydrofolate + NADP+ <=> Folate + NADPH + H+ (R02236, EC 1.5.1.3). Catalysed by dihydrofolate reductase: Dhfr.

Other genes on the map
111626561: glycine dehydrogenase (decarboxylating), mitochondrial-like [K00281; EC 1.4.4.2]
111613615: uncharacterized protein LOC111613615 [K00382; EC 1.8.1.4]
111614154: dihydrolipoyl dehydrogenase, mitochondrial-like [K00382; EC 1.8.1.4]
111615735: uncharacterized protein LOC111615735 [K00382; EC 1.8.1.4]
ppl (111630934): uncharacterized protein LOC111630934 [K02437]

Modules complete in this genome
Methionine degradation (M00035)
C1-unit interconversion, eukaryotes (M00141)
Cysteine biosynthesis, homocysteine + serine => cysteine (M00338)
Glycine cleavage system (M00621)
